Organism: Carbonactinospora thermoautotrophica. Proteins placed by automatic annotation (unreviewed entries).

Sub-pathway: malonyl-CoA from acetyl-CoA
Step 1 of 1: biotin carboxylase (EC 6.3.4.14). Genes: LI90_4011 (A0A132MJM9)
  N(6)-biotinyl-L-lysyl-[protein] + hydrogencarbonate + ATP = N(6)-carboxybiotinyl-L-lysyl-[protein] + ADP + phosphate + H(+) [RHEA:13501]
Step 1 of 1: acetyl-CoA carboxytransferase (EC 2.1.3.15). Genes: accD (LI90_4013, A0A132MYQ6)
  N(6)-carboxybiotinyl-L-lysyl-[protein] + acetyl-CoA = N(6)-biotinyl-L-lysyl-[protein] + malonyl-CoA [RHEA:54728]

Pathway: malonyl-CoA biosynthesis (lipid metabolism) in Carbonactinospora thermoautotrophica.
